# Mitochondrial ornithine transporter 2 (Mitochondrial basic amino acids transporter, SLC25A29, UniProt Q08DK7)

Organism: Bos taurus

## Transport
L-Lysine: Cytoplasm => Mitochondrion; transporter in Mitochondrial Inner Membrane

## Function
Transports arginine, lysine, homoarginine, methylarginine and, to a much lesser extent, ornithine and histidine. Can restore ornithine transport in cells lacking the primary mitochondrial ornithine transporter SLC25A15. Does not transport carnitine nor acylcarnitines. Functions by both counter-exchange and uniport mechanisms.